Alternate Carbon Metabolism in Geodermatophilus taihuensis DSM 45962
Subsystem of EMBL GEMs Geodermatophilus taihuensis DSM 45962, a genome-scale metabolic model of Geodermatophilus taihuensis DSM 45962. It holds 98 reactions and 91 genes.
The model file names no subsystems; reactions are grouped by the subsystem or pathway that their identifiers have in BiGG, VMH, KEGG or MetaCyc, so a group may be only a fragment of its pathway.

1. 3-hydroxycinnamate hydroxylase, EC 1.14.13.127
   3-hydroxycinnamic acid + H+ + NADH + O2 => 2,3-dihydroxicinnamic acid + H2O + NAD+  (cytosol)
   Genes: WP_091563565.1

2. 2,3-dihydroxycinnamate 1,2-dioxygenase, EC 1.13.11.16
   2,3-dihydroxicinnamic acid + O2 => H+ + 2-hydroxy-6-ketononatrienedioate  (cytosol)

3. 2-hydroxy-6-ketononotrienedioate hydrolase, EC 3.7.1.14
   H2O + 2-hydroxy-6-ketononatrienedioate => Fumarate + H+ + 2-Oxopent-4-enoate  (cytosol)
   Genes: WP_091555604.1 or WP_091563567.1

4. 2-oxopent-4-enoate hydratase, EC 4.2.1.80
   H2O + 2-Oxopent-4-enoate => 4-Hydroxy-2-oxopentanoate  (cytosol)
   Genes: WP_091563514.1 or WP_091563516.1

5. 4-hydroxy-2-oxopentanoate aldolase, EC 4.1.3.39
   4-Hydroxy-2-oxopentanoate => Acetaldehyde + Pyruvate  (cytosol)

6. Aldehyde dehydrogenase (acetaldehyde, NAD), EC 1.2.1.5
   Acetaldehyde + H2O + NAD+ => Acetate + 2 H+ + NADH  (cytosol)
   Genes: WP_091554005.1 or WP_091554467.1 or WP_091555422.1 or WP_091559205.1

7. Methylisocitrate lyase, EC 4.1.3.30
   Methylisocitrate <=> Pyruvate + Succinate  (cytosol)
   Genes: WP_091553352.1 or WP_091554496.1

8. 3-(3-hydroxy-phenyl)propionate hydroxylase, EC 1.14.13.127
   3-(3-hydroxy-phenyl)propionate + H+ + NADH + O2 => 3-(2,3-Dihydroxyphenyl)propanoate + H2O + NAD+  (cytosol)
   Genes: WP_091563565.1

9. 2,3-dihydroxypheylpropionate 1,2-dioxygenase, EC 1.13.11.16
   3-(2,3-Dihydroxyphenyl)propanoate + O2 => H+ + 2-Hydroxy-6-oxonona-2,4-diene-1,9-dioate  (cytosol)

10. 2-hydroxy-6-ketonona-2,4-dienedioic acid hydrolase, EC 3.7.1.14
   H2O + 2-Hydroxy-6-oxonona-2,4-diene-1,9-dioate => H+ + 2-Oxopent-4-enoate + Succinate  (cytosol)
   Genes: WP_091555604.1 or WP_091563567.1

11. Adenosine hydrolase, EC 3.2.2.8
   Adenosine + H2O => Adenine + D-Ribose  (cytosol)
   Genes: WP_091553331.1

12. Ribokinase, EC 2.7.1.15
   ATP + D-Ribose => ADP + H+ + Alpha-D-Ribose 5-phosphate  (cytosol)
   Genes: WP_091553797.1 or WP_091553913.1 or WP_091554705.1

13. Alcohol dehydrogenase (methanol), EC 1.1.1.244
   Methanol + NAD+ <=> Formaldehyde + H+ + NADH  (cytosol)
   Genes: WP_091560942.1

14. Alcohol dehydrogenase (glycerol), EC 1.1.1.72
   D-Glyceraldehyde + H+ + NADH <=> Glycerol + NAD+  (cytosol)
   Genes: WP_091554453.1 or WP_091560956.1

15. Glycerol kinase, EC 2.7.1.30
   ATP + Glycerol => ADP + Glycerol 3-phosphate + H+  (cytosol)
   Genes: WP_091553758.1 or WP_091553768.1

16. Glycerol-3-phosphatase, EC 3.1.3.21
   Glycerol 3-phosphate + H2O => Glycerol + Phosphate  (cytosol)
   Genes: WP_091563180.1

17. Alcohol dehydrogenase (butanol), EC 1.1.1, 1.1.1.-
   NAD+ + Butanol <=> Butanal + H+ + NADH  (cytosol)
   Genes: WP_091560942.1 or WP_091560956.1

18. Aldehyde dehydrogenase (butanal, NAD)
   Butanal + H2O + NAD+ => Butyrate (n-C4:0) + 2 H+ + NADH  (cytosol)
   Genes: WP_091555422.1

19. Aldehyde dehydrogenase (phenylacetaldehyde, NAD), EC 1.2.1.5
   H2O + NAD+ + Phenylacetaldehyde <=> 2 H+ + NADH + Phenylacetic acid  (cytosol)
   Genes: WP_091559205.1

20. Phenylacetate-CoA ligase, EC 6.2.1.30
   ATP + CoA + Phenylacetic acid => AMP + Phenylacetyl-CoA + Diphosphate  (cytosol)
   Genes: WP_091561570.1

21. Ring 1,2-phenylacetyl-CoA epoxidase (NADPH)
   H+ + NADPH + O2 + Phenylacetyl-CoA => H2O + NADP+ + Ring 1,2-epoxyphenylacetyl-CoA  (cytosol)

22. Ring 1,2-epoxyphenylacetyl-CoA isomerase (oxepin-CoA forming)
   Ring 1,2-epoxyphenylacetyl-CoA <=> 2-oxepin-2(3H)-ylideneacetyl-CoA  (cytosol)
   Genes: WP_091553473.1

23. Oxepin-CoA hydrolase/ 3-oxo-5,6-dehydrosuberyl-CoA semialdehyde dehydrogenase (NADP+)
   2-oxepin-2(3H)-ylideneacetyl-CoA + 2 H2O + NADP+ => 3-oxo-5,6-dehydrosuberyl-CoA + 2 H+ + NADPH  (cytosol)
   Genes: WP_091561565.1

24. 3-oxo-5,6-dehydrosuberyl-CoA thiolase, EC 2.3.1.223
   3-oxo-5,6-dehydrosuberyl-CoA + CoA => 2,3-dehydroadipyl-CoA + Acetyl-CoA  (cytosol)
   Genes: WP_091553463.1 and WP_091553473.1

25. 2,3-dehydroadipyl-CoA hydratase, EC 4.2.1.17
   2,3-dehydroadipyl-CoA + H2O <=> (3S)-3-Hydroxyadipyl-CoA  (cytosol)
   Genes: WP_091559637.1 or WP_091564099.1

26. 3-hydroxyadipyl-CoA dehydrogenase (NAD+), EC 1.1.1.35
   (3S)-3-Hydroxyadipyl-CoA + NAD+ <=> H+ + NADH + 3-Oxoadipyl-CoA  (cytosol)

27. N-acetyl-D-mannosamine kinase, EC 2.7.1.60
   N-Acetyl-D-mannosamine + ATP => N-Acetyl-D-mannosamine 6-phosphate + ADP + H+  (cytosol)

28. N-acetylmannosamine 6-phosphate epimerase, EC 5.1.3.9
   N-Acetyl-D-mannosamine 6-phosphate <=> N-Acetyl-D-glucosamine 6-phosphate  (cytosol)

29. N-acetylglucosamine-6-phosphate deacetylase, EC 3.5.1.25
   N-Acetyl-D-glucosamine 6-phosphate + H2O => Acetate + D-Glucosamine 6-phosphate  (cytosol)
   Genes: WP_091556052.1

30. Glucosamine-6-phosphate deaminase, EC 3.5.99.6
   D-Glucosamine 6-phosphate + H2O => D-Fructose 6-phosphate + Ammonium  (cytosol)
   Genes: WP_091553261.1

31. Mannose-6-phosphate isomerase, EC 5.3.1.8
   D-Mannose 6-phosphate <=> D-Fructose 6-phosphate  (cytosol)
   Genes: WP_091554956.1 or WP_091555526.1 or WP_091555555.1

32. Sorbitol-6-phosphate dehydrogenase, EC 1.1.1.140
   NAD+ + D-Sorbitol 6-phosphate <=> D-Fructose 6-phosphate + H+ + NADH  (cytosol)
   Genes: WP_091563877.1

33. L-fucose isomerase, EC 5.3.1.3
   D Arabinose <=> D-Ribulose  (cytosol)

34. L-arabinose isomerase, EC 5.3.1.4
   L-Arabinose <=> L-Ribulose  (cytosol)
   Genes: WP_091558908.1

35. L-ribulokinase (L-ribulose), EC 2.7.1.16
   ATP + L-Ribulose => ADP + H+ + L-Ribulose 5-phosphate  (cytosol)
   Genes: WP_091558329.1

36. L-ribulose-phosphate 4-epimerase, EC 5.1.3.4
   L-Ribulose 5-phosphate <=> D-Xylulose 5-phosphate  (cytosol)
   Genes: WP_091558326.1 or WP_091561098.1

37. Arginine deiminase, EC 3.5.3.6
   L-Arginine + H2O => L-Citrulline + Ammonium  (cytosol)
   Genes: WP_091553390.1 or WP_091558305.1

38. 3,5-cyclic-nucleotide phosphodiesterase
   H2O + Cyclic diguanosine monophosphate => H+ + 5-Phosphoguanylyl(3->5)guanosine  (cytosol)
   Genes: WP_091554165.1 or WP_091554174.1 or WP_091559525.1 or WP_091561038.1

39. Cytidine hydrolase, EC 3.2.2.8
   Cytidine + H2O => Cytosine + D-Ribose  (cytosol)
   Genes: WP_091553331.1

40. Deoxyribokinase, EC 2.7.1.15
   ATP + Deoxyribose => 2-Deoxy-D-ribose 5-phosphate + ADP + H+  (cytosol)
   Genes: WP_091553797.1

41. Deoxyribose-phosphate aldolase, EC 4.1.2.4
   2-Deoxy-D-ribose 5-phosphate => Acetaldehyde + Glyceraldehyde 3-phosphate  (cytosol)
   Genes: WP_091556379.1

42. Tagatose-bisphosphate aldolase, EC 4.1.2.40
   D-Tagatose 1,6-biphosphate <=> Dihydroxyacetone phosphate + Glyceraldehyde 3-phosphate  (cytosol)
   Genes: WP_091559158.1 and WP_091561085.1

43. Formyl-CoA Transferase, EC 2.8.3.16
   Formyl-CoA + Oxalate <=> Formate + Oxalyl-CoA  (cytosol)
   Genes: WP_091554471.1 or WP_091556861.1

44. Fructose-1-phosphate kinase, EC 2.7.1.56
   ATP + D-Fructose 1-phosphate => ADP + D-Fructose 1,6-bisphosphate + H+  (cytosol)
   Genes: WP_091554672.1

45. Galactarate dehydratase, EC 4.2.1.42
   D-Galactarate => 5-Dehydro-4-deoxy-D-glucarate + H2O  (cytosol)

46. 5-dehydro-4-deoxyglucarate aldolase, EC 4.1.2.20
   5-Dehydro-4-deoxy-D-glucarate => 2-Hydroxy-3-oxopropanoate + Pyruvate  (cytosol)
   Genes: WP_091554053.1

47. Hydroxypyruvate isomerase, EC 5.3.1.22
   Hydroxypyruvate <=> 2-Hydroxy-3-oxopropanoate  (cytosol)

48. Galactokinase, EC 2.7.1.6
   ATP + D-Galactose <=> ADP + Alpha-D-Galactose 1-phosphate + H+  (cytosol)
   Genes: WP_091555866.1

49. UDPglucose--hexose-1-phosphate uridylyltransferase, EC 2.7.7.12
   Alpha-D-Galactose 1-phosphate + UDPglucose <=> D-Glucose 1-phosphate + UDPgalactose  (cytosol)
   Genes: WP_091564385.1

50. Phosphoglucomutase, EC 5.4.2.5
   D-Glucose 1-phosphate <=> D-Glucose 6-phosphate  (cytosol)
   Genes: WP_091553755.1 or WP_091558913.1

51. Alpha,alpha-trehalose-phosphate synthase (UDP-forming), EC 2.4.1.15
   D-Glucose 6-phosphate + UDPglucose => H+ + Alpha,alpha'-Trehalose 6-phosphate + UDP  (cytosol)
   Genes: WP_091553847.1

52. Trehalose-6-phosphate hydrolase, EC 3.2.1.93
   H2O + Alpha,alpha'-Trehalose 6-phosphate => D-Glucose 6-phosphate + D-Glucose  (cytosol)
   Genes: WP_091553963.1

53. Xylose isomerase, EC 5.3.1.5
   D-Glucose <=> D-Fructose  (cytosol)
   Genes: WP_091554011.1

54. Hexokinase (D-fructose:ATP), EC 2.7.1.4
   ATP + D-Fructose => ADP + D-Fructose 6-phosphate + H+  (cytosol)
   Genes: WP_091553913.1 or WP_091554523.1 or WP_091564318.1

55. Trehalose-phosphatase, EC 3.1.3.12
   H2O + Alpha,alpha'-Trehalose 6-phosphate => Phosphate + Trehalose  (cytosol)
   Genes: WP_091553849.1

56. Maltose trehalose isomerase, EC 5.4.99.16
   Trehalose <=> Maltose  (cytosol)
   Genes: WP_091555798.1 or WP_091563006.1

57. Amylomaltase (maltotriose), EC 2.4.1.25
   Maltose + Maltotriose => D-Glucose + Maltotetraose  (cytosol)
   Genes: WP_091562988.1

58. Amylomaltase (maltotetraose), EC 2.4.1.25
   Maltose + Maltotetraose => D-Glucose + Maltopentaose  (cytosol)
   Genes: WP_091562988.1

59. Amylomaltase (maltopentaose), EC 2.4.1.25
   Maltose + Maltopentaose => D-Glucose + Maltohexaose  (cytosol)
   Genes: WP_091562988.1

60. Amylomaltase (maltohexaose), EC 2.4.1.25
   Maltose + Maltohexaose => D-Glucose + Maltoheptaose  (cytosol)
   Genes: WP_091562988.1

61. Maltodextrin glucosidase (maltoheptaose), EC 3.2.1.20
   H2O + Maltoheptaose => D-Glucose + Maltohexaose  (cytosol)
   Genes: WP_091553963.1 or WP_091558954.1

62. Maltodextrin glucosidase (maltohexaose), EC 3.2.1.20
   H2O + Maltohexaose => D-Glucose + Maltopentaose  (cytosol)
   Genes: WP_091553963.1 or WP_091558954.1

63. Maltodextrin glucosidase (maltopentaose), EC 3.2.1.74
   H2O + Maltopentaose => D-Glucose + Maltotetraose  (cytosol)
   Genes: WP_091553963.1 or WP_091558954.1

64. Maltodextrin glucosidase (maltotetraose)
   H2O + Maltotetraose => D-Glucose + Maltotriose  (cytosol)
   Genes: WP_091553963.1 or WP_091558954.1

65. Maltodextrin glucosidase (maltotriose), EC 3.2.1.20
   H2O + Maltotriose => D-Glucose + Maltose  (cytosol)
   Genes: WP_091553963.1 or WP_091558954.1

66. UDPglucose 4-epimerase, EC 5.1.3.2
   UDPglucose <=> UDPgalactose  (cytosol)
   Genes: WP_091555134.1 or WP_091555386.1 or WP_091555927.1 or WP_091556555.1

67. Aldose-1-epimerase, EC 5.1.3.3
   Beta D-Galactose => D-Galactose  (periplasm)
   Genes: WP_091564042.1

68. Galactitol-1-phosphate dehydrogenase, EC 1.1.1.251, 1.1.1.
   Galactitol 1-phosphate + NAD+ <=> H+ + NADH + D-Tagatose 6-phosphate  (cytosol)
   Genes: WP_091554463.1

69. Phosphofructokinase, EC 2.7.1.56
   ATP + D-Tagatose 6-phosphate => ADP + H+ + D-Tagatose 1,6-biphosphate  (cytosol)
   Genes: WP_091559158.1 and WP_091561085.1

70. Gluconokinase, EC 2.7.1.12
   ATP + D-Gluconate => 6-Phospho-D-gluconate + ADP + H+  (cytosol)
   Genes: WP_091561617.1

71. Hydroxypyruvate reductase (NADH), EC 1.1.1.81
   H+ + Hydroxypyruvate + NADH => (R)-Glycerate + NAD+  (cytosol)
   Genes: WP_091555834.1 or WP_091556012.1 or WP_091559094.1

72. Hydroxypyruvate reductase (NADPH), EC 1.1.1.81
   H+ + Hydroxypyruvate + NADPH => (R)-Glycerate + NADP+  (cytosol)
   Genes: WP_091555834.1

73. Ketoinositol reductase
   Myo-Inositol + NADP+ <=> H+ + NADPH + 2-Inosose  (cytosol)
   Genes: WP_091554757.1

74. B-galactosidase, EC 3.2.1.23
   H2O + Lactose => D-Galactose + D-Glucose  (periplasm)

75. Lactaldehyde dehydrogenase, EC 1.2.1.22
   H2O + L-Lactaldehyde + NAD+ => 2 H+ + L-Lactate + NADH  (cytosol)
   Genes: WP_091555422.1

76. Lacaldehyde reductase (S-propane-1,2-diol forming), EC 1.1.1.77
   H+ + L-Lactaldehyde + NADH <=> (S)-Propane-1,2-diol + NAD+  (cytosol)
   Genes: WP_091560915.1

77. Methylmalonyl-CoA mutase
   Succinyl-CoA => (S)-Methylmalonyl-CoA  (cytosol)
   Genes: WP_091555771.1

78. Methylmalonyl-CoA decarboxylase, EC 4.1.1.9
   H+ + (S)-Methylmalonyl-CoA => CO2 + Propanoyl-CoA  (cytosol)

79. 2-methylcitrate synthase, EC 2.3.3.5
   H2O + Oxaloacetate + Propanoyl-CoA => 2-Methylcitrate + CoA + H+  (cytosol)

80. Pyruvate synthase
   2-Oxobutanoate + CoA + Ferredoxin (oxidized form 4:2) <=> CO2 + H+ + Propanoyl-CoA + Ferredoxin (reduced form 4:2)  (cytosol)

81. 3-methyl-2-oxopentanoate dehydrogenase (ferredoxin)
   (S)-3-Methyl-2-oxopentanoate + CoA + Ferredoxin (oxidized form 4:2) <=> CO2 + H+ + 2-Methylbutanoyl-CoA + Ferredoxin (reduced form 4:2)  (cytosol)

82. Phosphate acetyltransferase, EC 2.3.1.8
   Phosphate + Propanoyl-CoA => CoA + Propanoyl phosphate  (cytosol)

83. Propionate kinase, EC 2.7.2.15
   ADP + Propanoyl phosphate <=> ATP + Propionate (n-C3:0)  (cytosol)
   Genes: WP_091553849.1 or WP_091556917.1

84. Acetate-CoA ligase (ADP-forming), EC 6.2.1.13
   ATP + CoA + Propionate (n-C3:0) => ADP + Phosphate + Propanoyl-CoA  (cytosol)
   Genes: WP_091554565.1

85. Methylmalonyl-CoA epimerase, EC 5.1.99.1
   (R)-Methylmalonyl-CoA <=> (S)-Methylmalonyl-CoA  (cytosol)
   Genes: WP_091553839.1 or WP_091555783.1

86. Methylmalonyl-CoA mutase, EC 5.4.99.2
   Succinyl-CoA => (R)-Methylmalonyl-CoA  (cytosol)
   Genes: WP_091555771.1 or (WP_091555449.1 and WP_091555451.1)

87. Phosphoglycolate phosphatase, EC 3.1.3.18
   2-Phosphoglycolate + H2O => Glycolate + Phosphate  (cytosol)
   Genes: WP_091557485.1

88. Glycolate oxidase
   Glycolate + Ubiquinone-8 => Glyoxylate + Ubiquinol-8  (cytosol)
   Genes: WP_091554802.1

89. Glycolate oxidase
   Glycolate + Menaquinone 8 => Glyoxylate + Menaquinol 8  (cytosol)
   Genes: WP_091554802.1

90. Glycolate oxidase
   2-Demethylmenaquinone 8 + Glycolate => 2-Demethylmenaquinol 8 + Glyoxylate  (cytosol)
   Genes: WP_091554802.1

91. Phosphomannomutase, EC 5.4.2.8
   D-Mannose 1-phosphate <=> D-Mannose 6-phosphate  (cytosol)
   Genes: WP_091555317.1 or WP_091555436.1 or WP_091555547.1

92. Mannose 6-phosphate phosphatase
   H2O + D-Mannose 6-phosphate => D-Mannose + Phosphate  (cytosol)
   Genes: WP_091563717.1

93. Hexokinase (D-mannose:ATP), EC 2.7.1.7
   ATP + D-Mannose => ADP + H+ + D-Mannose 6-phosphate  (cytosol)

94. Sucrose hydrolyzing enzyme, EC 3.2.1.48
   H2O + Sucrose => D-Fructose + D-Glucose  (cytosol)
   Genes: WP_091553963.1

95. Taurine dioxygenase, EC 1.14.11.17
   2-Oxoglutarate + O2 + Taurine => Aminoacetaldehyde + CO2 + H+ + Sulfite + Succinate  (cytosol)
   Genes: WP_091558399.1

96. Uridine hydrolase, EC 3.2.2.3
   H2O + Uridine => D-Ribose + Uracil  (cytosol)
   Genes: WP_091553331.1

97. Xylose isomerase, EC 5.3.1.5
   D-Xylose <=> D-Xylulose  (cytosol)
   Genes: WP_091554011.1

98. Xylulokinase, EC 2.7.1.17
   ATP + D-Xylulose => ADP + H+ + D-Xylulose 5-phosphate  (cytosol)
   Genes: WP_091554008.1